One subsystem of KBase model GCF_001908275.1, a genome-scale metabolic model of Paenibacillus xylanexedens: 15 reactions and 26 genes.
The model file names no subsystems; reactions are grouped by the subsystem or pathway that their identifiers have in BiGG, VMH, KEGG or MetaCyc, so a group may be only a fragment of its pathway.

1. L-Alanine:glyoxylate aminotransferase, EC 2.6.1.44
   L-Alanine + Glyoxalate <-> Pyruvate + Glycine  (cytosol)
   Genes: BS614_RS20775

2. L-Alanine:NAD+ oxidoreductase (deaminating), EC 1.4.1.1
   H2O + NAD + L-Alanine <-> NADH + NH3 + Pyruvate + H+  (cytosol)
   Genes: ald [BS614_RS09595]

3. (S)-1-pyrroline-5-carboxylate:NAD+ oxidoreductase, EC 1.5.1.12
   2 H2O + NAD + 1-Pyrroline-5-carboxylate <-> NADH + L-Glutamate + H+  (cytosol)
   Genes: pruA [BS614_RS09635]

4. L-glutamine:D-fructose-6-phosphate isomerase (deaminating), EC 2.6.1.16
   L-Glutamine + D-fructose-6-phosphate <-> L-Glutamate + D-Glucosamine phosphate  (cytosol)
   Genes: glmS [BS614_RS29950]

5. L-Glutamate:ammonia ligase (ADP-forming), EC 6.3.1.2
   ATP + NH3 + L-Glutamate -> ADP + Phosphate + L-Glutamine + H+  (cytosol)
   Genes: glnA [BS614_RS21435] and glnA [BS614_RS13010]

6. L-aspartate:L-glutamine amido-ligase (AMP-forming), EC 6.3.5.4
   H2O + ATP + L-Aspartate + L-Glutamine -> PPi + AMP + L-Glutamate + 2 H+ + L-Asparagine  (cytosol)
   Genes: asnB [BS614_RS26190] and BS614_RS13155

7. L-Glutamate:NADP+ oxidoreductase (deaminating), EC 1.4.1.3, 1.4.1.4
   H2O + NADP + L-Glutamate <-> NADPH + NH3 + 2-Oxoglutarate + H+  (cytosol)
   Genes: gdhA [BS614_RS25925]

8. L-Aspartate:2-oxoglutarate aminotransferase, EC 2.6.1.1
   2-Oxoglutarate + L-Aspartate <-> L-Glutamate + Oxaloacetate  (cytosol)
   Genes: BS614_RS25530 and BS614_RS07120 and BS614_RS00480 and BS614_RS24170 and BS614_RS12830 and BS614_RS13080 and BS614_RS11155 and BS614_RS28050 and pdxR [BS614_RS18510] and BS614_RS24670 and pdxR [BS614_RS02020] and pdxR [BS614_RS19170] and pdxR [BS614_RS24665]

9. L-Glutamate:NADP+ oxidoreductase (transaminating), EC 1.4.1.13
   NADP + 2 L-Glutamate <-> NADPH + 2-Oxoglutarate + L-Glutamine + H+  (cytosol)
   Genes: gltB [BS614_RS10265] and BS614_RS21160

10. L-Glutamine amidohydrolase, EC 3.5.1.2, 3.5.1.38, 6.3.5.4
   H2O + L-Glutamine -> NH3 + L-Glutamate  (cytosol)
   Genes: glsA [BS614_RS23580]

11. L-Asparagine amidohydrolase, EC 3.5.1.1, 3.5.1.38
   H2O + L-Asparagine -> NH3 + L-Aspartate  (cytosol)
   Genes: BS614_RS13940

12. L-Aspartic acid:oxygen oxidoreductase (deaminating), EC 1.4.3.16, 1.4.3.2
   H2O + O2 + L-Aspartate -> NH3 + H2O2 + Oxaloacetate  (cytosol)
   Genes: nadB [BS614_RS03340]

13. L-Citrulline:L-aspartate ligase (AMP-forming), EC 6.3.4.5
   ATP + L-Aspartate + Citrulline <-> PPi + AMP + 2 H+ + L-Argininosuccinate  (cytosol)
   Genes: BS614_RS30665

14. 2-(Nomega-L-arginino)succinate arginine-lyase (fumarate-forming), EC 4.3.2.1
   L-Argininosuccinate <-> L-Arginine + Fumarate  (cytosol)
   Genes: argH [BS614_RS30660]

15. L-Aspartate ammonia-lyase, EC 3.5.1.38, 4.3.1.1
   L-Aspartate <-> NH3 + Fumarate  (cytosol)
   Genes: BS614_RS09645

Subsystem: Alanine, aspartate and glutamate metabolism